Pathway: Retinol metabolism - Brugia malayi (filaria)
KEGG pathway bmy00830
Organism: Brugia malayi (filaria) (Eukaryotes > Animals > other Ecdysozoa > Nematodes)
The steps and any description are KEGG's general ones. This genome's genes are matched to them by orthology.
Only part of this genome's gene assignments is listed here.
Class: Metabolism > Metabolism of cofactors and vitamins

Reactions
- Retinoate => all-trans-Retinoyl-beta-glucuronide. Retinoate + UDP-glucuronate <=> all-trans-Retinoyl-beta-glucuronide + UDP (R02902, EC 2.4.1.17). Catalysed by glucuronosyltransferase: Bm17378 (BM_BM17378).
- 11-cis-Retinol => 11-cis-Retinyl palmitate. Palmitoyl-CoA + 11-cis-Retinol <=> CoA + 11-cis-Retinyl palmitate (R08381, EC 2.3.1.76). Catalysed by diacylglycerol O-acyltransferase 1: Bma-mboa-2 (BM_BM12468).
- Retinol <=> Retinal. Retinol + NAD+ <=> Retinal + NADH + H+ (R02124, EC 1.1.1.1). Catalysed by S-(hydroxymethyl)glutathione dehydrogenase / alcohol dehydrogenase: Bm4674 (BM_BM4674).
- Retinol => Retinyl ester. Acyl-CoA + Retinol <=> CoA + Retinyl ester (R02366, EC 2.3.1.76). Catalysed by diacylglycerol O-acyltransferase 1: Bma-mboa-2.
- Retinyl ester => Retinol. Retinyl palmitate + H2O <=> Retinol + Hexadecanoic acid (R02368, EC 3.1.1.-). Catalysed by patatin-like phospholipase domain-containing protein 4: Bm3017 (BM_BM3017).
- Retinol <=> Retinyl palmitate. Palmitoyl-CoA + Retinol <=> CoA + Retinyl palmitate (R02367, EC 2.3.1.76). Catalysed by diacylglycerol O-acyltransferase 1: Bma-mboa-2.
- Retinol => all-trans-13,14-Dihydroretinol. all-trans-13,14-Dihydroretinol + Acceptor <=> Retinol + Reduced acceptor (R07163, EC 1.3.99.23). Catalysed by all-trans-retinol 13,14-reductase: Bm288 (BM_BM288).
